One subsystem of AGORA2 Facklamia languida CCUG 37842, a genome-scale metabolic model of Facklamia languida CCUG 37842, version 2.01: 145 reactions and 12 genes.

1. 14-methyl-hexa-decanoyl-ACP[acyl-carrier-protein] transferase, EC 2.3.1.180
   14-methyl-hexa-decanoyl-ACP + CoA ⇌ acyl carrier protein + fa12coa,Anteiso-C17:0 CoA Anteisoheptadecanoyl-CoA  (cytosol)

2. 2-methylbutanoyl-CoA[acyl-carrier-protein] transferase, EC 2.3.1.180
   2-methylbutanoyl-CoA(4-) + acyl carrier protein ⇌ 2-methylbutanoyl-ACP,2-methylbutyryl-ACP + CoA  (cytosol)

3. 15-methyl-hexa-decanoyl-ACP[acyl-carrier-protein] transferase, EC 2.3.1.180
   15-methyl-hexa-decanoyl-ACP + CoA ⇌ acyl carrier protein + fa11coa, Iso-C17:0 CoA Isoheptadecanoyl-CoA  (cytosol)

4. 3-methylbutanoyl-CoA[acyl-carrier-protein] transferase, EC 2.3.1.180
   acyl carrier protein + Isovaleryl-CoA ⇌ 3-methylbutanoyl-ACP,isovaleryl-ACP + CoA  (cytosol)

5. isoheptadecanoyl-1-acylglycerol-3-phosphate O-acyltransferase, EC 2.3.1.51
   1-isoheptadecanoyl-sn-glycerol 3-phosphate (15-methyl-hexadecanoyl, iso-C17) + fa11coa, Iso-C17:0 CoA Isoheptadecanoyl-CoA → CoA + 1,2-diisoheptadecanoyl-sn-glycerol 3-phosphate (15-methyl-hexadecanoyl, iso-C17)  (cytosol)
   Genes: HMPREF9708_RS06690

6. isoheptadecanoyl-phosphatidate cytidylyltransferase, EC 2.7.7.41
   CTP + H+ + 1,2-diisoheptadecanoyl-sn-glycerol 3-phosphate (15-methyl-hexadecanoyl, iso-C17) → CDP-1,2-diisoheptadecanoylglycerol (15-methyl-hexadecanoyl, iso-C17) + Diphosphate  (cytosol)
   Genes: HMPREF9708_RS07005

7. isoheptadecanoyl-CDPdiacylglycerolsn-glycerol-3-phosphate 3-phosphatidyltransferase, EC 2.7.8.5
   CDP-1,2-diisoheptadecanoylglycerol (15-methyl-hexadecanoyl, iso-C17) + Glycerol 3-phosphate → CMP + H+ + Phosphatidylglycerophosphate (15-methyl-hexadecanoyl, iso-C17)  (cytosol)
   Genes: HMPREF9708_RS00205

8. isoheptadecanoyl-Phosphatidylglycerophosphate phosphohydrolase, EC 3.1.3.27
   H2O + Phosphatidylglycerophosphate (15-methyl-hexadecanoyl, iso-C17) → Phosphatidylglycerol (15-methyl-hexadecanoyl, iso-C17) + phosphate  (cytosol)

9. isoheptadecanoyl-cardiolipin synthase, EC 2.7.8.-
   2 Phosphatidylglycerol (15-methyl-hexadecanoyl, iso-C17) ⇌ cardiolipin (15-methyl-hexadecanoyl, iso-C17) + Glycerol  (cytosol)
   Genes: HMPREF9708_RS02840

10. myristoyl-cardiolipin synthase, EC 2.7.8.-
   2 Phosphatidylglycerol (ditetradecanoyl, n-C14:0) ⇌ cardiolipin (tetratetradecanoyl, n-C14:0) + Glycerol  (cytosol)
   Genes: HMPREF9708_RS02840

11. palmitoyl-cardiolipin synthase, EC 2.7.8.-
   2 Phosphatidylglycerol (dihexadecanoyl, n-C16:0) ⇌ cardiolipin (tetrahexadecanoyl, n-C16:0) + Glycerol  (cytosol)
   Genes: HMPREF9708_RS02840

12. stearoyl-cardiolipin synthase, EC 2.7.8.-
   2 Phosphatidylglycerol (dioctadecanoyl, n-C18:0) ⇌ cardiolipin (tetraoctadecanoyl, n-C18:0) + Glycerol  (cytosol)
   Genes: HMPREF9708_RS02840

13. anteisopentadecanoyl-cardiolipin synthase, EC 2.7.8.-
   2 Phosphatidylglycerol (12-methyl-tetradecanoyl, anteiso-C15) ⇌ cardiolipin (12-methyl-tetradecanoyl, anteiso-C15) + Glycerol  (cytosol)
   Genes: HMPREF9708_RS02840

14. anteisoheptadecanoyl-cardiolipin synthase, EC 2.7.8.-
   2 Phosphatidylglycerol (14-methyl-hexadecanoyl, anteiso-C17) ⇌ cardiolipin (14-methyl-hexadecanoyl, anteiso-C17) + Glycerol  (cytosol)
   Genes: HMPREF9708_RS02840

15. isotetradecanoyl-cardiolipin synthase, EC 2.7.8.-
   2 Phosphatidylglycerol (12-methyltridecanoyl, iso-C14) ⇌ cardiolipin (12-methyl-tridecanoyl, iso-C14) + Glycerol  (cytosol)
   Genes: HMPREF9708_RS02840

16. isopentadecanoyl-cardiolipin synthase, EC 2.7.8.-
   2 Phosphatidylglycerol (13-methyltetradecanoyl, iso-C15) ⇌ cardiolipin (13-methyl-tetradecanoyl, iso-C15) + Glycerol  (cytosol)
   Genes: HMPREF9708_RS02840

17. isohexadecanoyl-cardiolipin synthase, EC 2.7.8.-
   2 Phosphatidylglycerol (14-methylpentadecanoyl, iso-C16) ⇌ cardiolipin (14-methyl-pentadecanoyl, iso-C16) + Glycerol  (cytosol)
   Genes: HMPREF9708_RS02840

18. isoheptadecanoyl-CDPdiacylglycerol-serine O-phosphatidyltransferase, EC 2.7.8.8
   CDP-1,2-diisoheptadecanoylglycerol (15-methyl-hexadecanoyl, iso-C17) + L-serine → CMP + H+ + Phosphatidylserine (15-methyl-hexadecanoyl, iso-C17)  (cytosol)

19. isoheptadecanoyl-phosphatidylserine decarboxylase, EC 4.1.1.65
   H+ + Phosphatidylserine (15-methyl-hexadecanoyl, iso-C17) → CO2 + Phosphatidylethanolamine (15-methyl-hexadecanoyl, iso-C17)  (cytosol)

20. isoheptadecanoyl-phosphatidic acid phosphatase, EC 3.1.3.4
   H2O + 1,2-diisoheptadecanoyl-sn-glycerol 3-phosphate (15-methyl-hexadecanoyl, iso-C17) → 1,2-Diisoheptadecanoyl-sn-glycerol + phosphate  (cytosol)

21. isoheptadecanoyl-Diacylglycerol kinase, EC 2.7.1.107
   1,2-Diisoheptadecanoyl-sn-glycerol + ATP → ADP + H+ + 1,2-diisoheptadecanoyl-sn-glycerol 3-phosphate (15-methyl-hexadecanoyl, iso-C17)  (cytosol)
   Genes: HMPREF9708_RS06615

22. isoheptadecanoyl-glycerol-3-phosphate O-acyltransferase, EC 2.3.1.15
   Glycerol 3-phosphate + fa11coa, Iso-C17:0 CoA Isoheptadecanoyl-CoA → 1-isoheptadecanoyl-sn-glycerol 3-phosphate (15-methyl-hexadecanoyl, iso-C17) + CoA  (cytosol)
   Genes: HMPREF9708_RS00255 and HMPREF9708_RS07185

23. anteisoheptadecanoyl-1-acylglycerol-3-phosphate O-acyltransferase, EC 2.3.1.51
   1-anteisoheptadecanoyl-sn-glycerol 3-phosphate (14-methyl-hexadecanoyl, anteiso-C17) + fa12coa,Anteiso-C17:0 CoA Anteisoheptadecanoyl-CoA → CoA + 1,2-dianteisoheptadecanoyl-sn-glycerol 3-phosphate (14-methyl-hexadecanoyl, anteiso-C17)  (cytosol)
   Genes: HMPREF9708_RS06690

24. anteisoheptadecanoyl-phosphatidate cytidylyltransferase, EC 2.7.7.41
   CTP + H+ + 1,2-dianteisoheptadecanoyl-sn-glycerol 3-phosphate (14-methyl-hexadecanoyl, anteiso-C17) → CDP-1,2-dianteisoheptadecanoylglycerol (14-methyl-hexadecanoyl, anteiso-C17) + Diphosphate  (cytosol)
   Genes: HMPREF9708_RS07005

25. anteisoheptadecanoyl-CDPdiacylglycerolsn-glycerol-3-phosphate 3-phosphatidyltransferase, EC 2.7.8.5
   CDP-1,2-dianteisoheptadecanoylglycerol (14-methyl-hexadecanoyl, anteiso-C17) + Glycerol 3-phosphate → CMP + H+ + Phosphatidylglycerophosphate (14-methyl-hexadecanoyl, anteiso-C17)  (cytosol)
   Genes: HMPREF9708_RS00205

26. anteisoheptadecanoyl-Phosphatidylglycerophosphate phosphohydrolase, EC 3.1.3.27
   H2O + Phosphatidylglycerophosphate (14-methyl-hexadecanoyl, anteiso-C17) → Phosphatidylglycerol (14-methyl-hexadecanoyl, anteiso-C17) + phosphate  (cytosol)

27. anteisoheptadecanoyl-CDPdiacylglycerol-serine O-phosphatidyltransferase, EC 2.7.8.8
   CDP-1,2-dianteisoheptadecanoylglycerol (14-methyl-hexadecanoyl, anteiso-C17) + L-serine → CMP + H+ + Phosphatidylserine (14-methyl-hexadecanoyl, anteiso-C17)  (cytosol)

28. anteisoheptadecanoyl-phosphatidylserine decarboxylase, EC 4.1.1.65
   H+ + Phosphatidylserine (14-methyl-hexadecanoyl, anteiso-C17) → CO2 + Phosphatidylethanolamine (14-methyl-hexadecanoyl, anteiso-C17)  (cytosol)

29. anteisoheptadecanoyl-phosphatidic acid phosphatase, EC 3.1.3.4
   H2O + 1,2-dianteisoheptadecanoyl-sn-glycerol 3-phosphate (14-methyl-hexadecanoyl, anteiso-C17) → 1,2-Dianteisoheptadecanoyl-sn-glycerol + phosphate  (cytosol)

30. anteisoheptadecanoyl-UDP-glucosyltransferase (monoglucosyl)
   1,2-Dianteisoheptadecanoyl-sn-glycerol + UDPglucose ⇌ H+ + Monoglucosyl-1,2 dianteisoheptadecanoylglycerol + UDP  (cytosol)

31. anteisoheptadecanoyl-UDP-glucosyltransferase (diglucosyl)
   Monoglucosyl-1,2 dianteisoheptadecanoylglycerol + UDPglucose ⇌ Diglucosyl-1,2 dianteisoheptadecanoylglycerol + H+ + UDP  (cytosol)

32. anteisoheptadecanoyl-Diacylglycerol kinase, EC 2.7.1.107
   1,2-Dianteisoheptadecanoyl-sn-glycerol + ATP → ADP + H+ + 1,2-dianteisoheptadecanoyl-sn-glycerol 3-phosphate (14-methyl-hexadecanoyl, anteiso-C17)  (cytosol)
   Genes: HMPREF9708_RS06615

33. anteisoheptadecanoyl-glycerol-3-phosphate O-acyltransferase, EC 2.3.1.15
   fa12coa,Anteiso-C17:0 CoA Anteisoheptadecanoyl-CoA + Glycerol 3-phosphate → 1-anteisoheptadecanoyl-sn-glycerol 3-phosphate (14-methyl-hexadecanoyl, anteiso-C17) + CoA  (cytosol)
   Genes: HMPREF9708_RS07185 and HMPREF9708_RS00255

34. diacylglycerol kinase (n-C12:0), EC 2.7.1.107
   1,2-Diacyl-sn-glycerol (didodecanoyl, n-C12:0) + ATP → ADP + H+ + 1,2-didodecanoyl-sn-glycerol 3-phosphate  (cytosol)
   Genes: HMPREF9708_RS06615

35. CDP-diacylglycerol synthetase (n-C12:0), EC 2.7.7.41
   CTP + H+ + 1,2-didodecanoyl-sn-glycerol 3-phosphate → CDP-1,2-didodecanoylglycerol + Diphosphate  (cytosol)
   Genes: HMPREF9708_RS07005

36. Phosphatidylglycerol synthase (n-C12:0), EC 2.7.8.5
   CDP-1,2-didodecanoylglycerol + Glycerol 3-phosphate → CMP + H+ + Phosphatidylglycerophosphate (didodecanoyl, n-C12:0)  (cytosol)
   Genes: HMPREF9708_RS00205

37. diacylglycerol kinase (n-C14:0), EC 2.7.1.107
   1,2-Diacyl-sn-glycerol (ditetradecanoyl, n-C14:0) + ATP → ADP + H+ + 1,2-ditetradecanoyl-sn-glycerol 3-phosphate  (cytosol)
   Genes: HMPREF9708_RS06615

38. CDP-diacylglycerol synthetase (n-C14:0), EC 2.7.7.41
   CTP + H+ + 1,2-ditetradecanoyl-sn-glycerol 3-phosphate → CDP-1,2-ditetradecanoylglycerol + Diphosphate  (cytosol)
   Genes: HMPREF9708_RS07005

39. Phosphatidylglycerol synthase (n-C14:0), EC 2.7.8.5
   CDP-1,2-ditetradecanoylglycerol + Glycerol 3-phosphate → CMP + H+ + Phosphatidylglycerophosphate (ditetradecanoyl, n-C14:0)  (cytosol)
   Genes: HMPREF9708_RS00205

40. diacylglycerol kinase (n-C14:1), EC 2.7.1.107
   1,2-Diacyl-sn-glycerol (ditetradec-7-enoyl, n-C14:1) + ATP → ADP + H+ + 1,2-ditetradec-7-enoyl-sn-glycerol 3-phosphate  (cytosol)
   Genes: HMPREF9708_RS06615

41. CDP-diacylglycerol synthetase (n-C14:1), EC 2.7.7.41
   CTP + H+ + 1,2-ditetradec-7-enoyl-sn-glycerol 3-phosphate → CDP-1,2-ditetradec-7-enoylglycerol + Diphosphate  (cytosol)
   Genes: HMPREF9708_RS07005

42. Phosphatidylglycerol synthase (n-C14:1), EC 2.7.8.5
   CDP-1,2-ditetradec-7-enoylglycerol + Glycerol 3-phosphate → CMP + H+ + Phosphatidylglycerophosphate (ditetradec-7-enoyl, n-C14:1)  (cytosol)
   Genes: HMPREF9708_RS00205

43. diacylglycerol kinase (n-C16:0), EC 2.7.1.107
   1,2-Diacyl-sn-glycerol (dihexadecanoyl, n-C16:0) + ATP → ADP + H+ + 1,2-dihexadecanoyl-sn-glycerol 3-phosphate  (cytosol)
   Genes: HMPREF9708_RS06615

44. CDP-diacylglycerol synthetase (n-C16:0), EC 2.7.7.41
   CTP + H+ + 1,2-dihexadecanoyl-sn-glycerol 3-phosphate → CDP-1,2-dihexadecanoylglycerol + Diphosphate  (cytosol)
   Genes: HMPREF9708_RS07005

45. Phosphatidylglycerol synthase (n-C16:0), EC 2.7.8.5
   CDP-1,2-dihexadecanoylglycerol + Glycerol 3-phosphate → CMP + H+ + Phosphatidylglycerophosphate (dihexadecanoyl, n-C16:0)  (cytosol)
   Genes: HMPREF9708_RS00205

46. diacylglycerol kinase (n-C16:1), EC 2.7.1.107
   1,2-Diacyl-sn-glycerol (dihexadec-9-enoyl, n-C16:1) + ATP → ADP + H+ + 1,2-dihexadec-9-enoyl-sn-glycerol 3-phosphate  (cytosol)
   Genes: HMPREF9708_RS06615

47. CDP-diacylglycerol synthetase (n-C16:1), EC 2.7.7.41
   CTP + H+ + 1,2-dihexadec-9-enoyl-sn-glycerol 3-phosphate → CDP-1,2-dihexadec-9-enoylglycerol + Diphosphate  (cytosol)
   Genes: HMPREF9708_RS07005

48. Phosphatidylglycerol synthase (n-C16:1), EC 2.7.8.5
   CDP-1,2-dihexadec-9-enoylglycerol + Glycerol 3-phosphate → CMP + H+ + Phosphatidylglycerophosphate (dihexadec-9-enoyl, n-C16:1)  (cytosol)
   Genes: HMPREF9708_RS00205

49. diacylglycerol kinase (n-C18:1), EC 2.7.1.107
   1,2-Diacyl-sn-glycerol (dioctadec-11-enoyl, n-C18:1) + ATP → ADP + H+ + 1,2-dioctadec-11-enoyl-sn-glycerol 3-phosphate  (cytosol)
   Genes: HMPREF9708_RS06615

50. CDP-diacylglycerol synthetase (n-C18:1), EC 2.7.7.41
   CTP + H+ + 1,2-dioctadec-11-enoyl-sn-glycerol 3-phosphate → CDP-1,2-dioctadec-11-enoylglycerol + Diphosphate  (cytosol)
   Genes: HMPREF9708_RS07005

51. Phosphatidylglycerol synthase (n-C18:1), EC 2.7.8.5
   CDP-1,2-dioctadec-11-enoylglycerol + Glycerol 3-phosphate → CMP + H+ + Phosphatidylglycerophosphate (dioctadec-11-enoyl, n-C18:1)  (cytosol)
   Genes: HMPREF9708_RS00205

52. Glycerophosphodiester Phosphodiesterase (Glycerophosphocholine), EC 3.1.4.2, 3.1.4.46
   sn-Glycero-3-phosphocholine + H2O → Choline + Glycerol 3-phosphate + H+  (cytosol)
   Genes: HMPREF9708_RS03265 or HMPREF9708_RS03105

53. glycerol-3-phosphate acyltransferase (C12:0), EC 2.3.1.15
   Dodecanoyl-ACP (n-C12:0ACP) + Glycerol 3-phosphate → 1-acyl-sn-glycerol 3-phosphate(2-) + acyl carrier protein  (cytosol)
   Genes: HMPREF9708_RS07185 and HMPREF9708_RS00255

54. 1-tetradecanoyl-sn-glycerol 3-phosphate O-acyltransferase (n-C12:0), EC 2.3.1.51
   1-acyl-sn-glycerol 3-phosphate(2-) + Dodecanoyl-ACP (n-C12:0ACP) → acyl carrier protein + 1,2-didodecanoyl-sn-glycerol 3-phosphate  (cytosol)
   Genes: HMPREF9708_RS06690

55. Lysophospholipase L1 (2-acylglycerophosphotidate, n-C12:0), EC 3.1.1.5
   1-acyl-sn-glycerol 3-phosphate(2-) + H2O → laurate + Glycerol 3-phosphate + H+  (cytosol)
   Genes: HMPREF9708_RS05725

56. glycerol-3-phosphate acyltransferase (C14:0), EC 2.3.1.15
   Glycerol 3-phosphate + Myristoyl-ACP (n-C14:0ACP) → 1-tetradecanoyl-sn-glycerol 3-phosphate + acyl carrier protein  (cytosol)
   Genes: HMPREF9708_RS07185 and HMPREF9708_RS00255

57. myristoyl-1-acylglycerol-3-phosphate O-acyltransferase, EC 2.3.1.51
   1-tetradecanoyl-sn-glycerol 3-phosphate + Tetradecanoyl-CoA (n-C14:0CoA) → CoA + 1,2-ditetradecanoyl-sn-glycerol 3-phosphate  (cytosol)
   Genes: HMPREF9708_RS06690

58. 1-tetradecanoyl-sn-glycerol 3-phosphate O-acyltransferase (n-C14:0), EC 2.3.1.51
   1-tetradecanoyl-sn-glycerol 3-phosphate + Myristoyl-ACP (n-C14:0ACP) → acyl carrier protein + 1,2-ditetradecanoyl-sn-glycerol 3-phosphate  (cytosol)
   Genes: HMPREF9708_RS06690

59. Lysophospholipase L1 (2-acylglycerophosphotidate, n-C14:0), EC 3.1.1.5
   1-tetradecanoyl-sn-glycerol 3-phosphate + H2O → Glycerol 3-phosphate + H+ + tetradecanoate (n-C14:0)  (cytosol)
   Genes: HMPREF9708_RS05725

60. glycerol-3-phosphate acyltransferase (C14:1), EC 2.3.1.15
   Glycerol 3-phosphate + cis-tetradec-7-enoyl-[acyl-carrier protein] (n-C14:1) → 1-tetradec-7-enoyl-sn-glycerol 3-phosphate + acyl carrier protein  (cytosol)
   Genes: HMPREF9708_RS00255 and HMPREF9708_RS07185

61. 1-tetradec-7-enoyl-sn-glycerol 3-phosphate O-acyltransferase (n-C14:1), EC 2.3.1.51
   1-tetradec-7-enoyl-sn-glycerol 3-phosphate + cis-tetradec-7-enoyl-[acyl-carrier protein] (n-C14:1) → acyl carrier protein + 1,2-ditetradec-7-enoyl-sn-glycerol 3-phosphate  (cytosol)
   Genes: HMPREF9708_RS06690

62. Lysophospholipase L1 (2-acylglycerophosphotidate, n-C14:1), EC 3.1.1.5
   1-tetradec-7-enoyl-sn-glycerol 3-phosphate + H2O → Glycerol 3-phosphate + H+ + tetradecenoate (n-C14:1)  (cytosol)
   Genes: HMPREF9708_RS05725

63. glycerol-3-phosphate acyltransferase (C16:0), EC 2.3.1.15
   Glycerol 3-phosphate + Palmitoyl-ACP (n-C16:0ACP) → 1-hexadecanoyl-sn-glycerol 3-phosphate + acyl carrier protein  (cytosol)
   Genes: HMPREF9708_RS00255 and HMPREF9708_RS07185

64. palmitoyl-1-acylglycerol-3-phosphate O-acyltransferase, EC 2.3.1.51
   1-hexadecanoyl-sn-glycerol 3-phosphate + Palmitoyl-CoA (n-C16:0CoA) → CoA + 1,2-dihexadecanoyl-sn-glycerol 3-phosphate  (cytosol)
   Genes: HMPREF9708_RS06690

65. 1-hexadecanoyl-sn-glycerol 3-phosphate O-acyltransferase (n-C16:0), EC 2.3.1.51
   1-hexadecanoyl-sn-glycerol 3-phosphate + Palmitoyl-ACP (n-C16:0ACP) → acyl carrier protein + 1,2-dihexadecanoyl-sn-glycerol 3-phosphate  (cytosol)
   Genes: HMPREF9708_RS06690

66. Lysophospholipase L1 (2-acylglycerophosphotidate, n-C16:0), EC 3.1.1.5
   1-hexadecanoyl-sn-glycerol 3-phosphate + H2O → Glycerol 3-phosphate + H+ + Hexadecanoate (n-C16:0)  (cytosol)
   Genes: HMPREF9708_RS05725

67. glycerol-3-phosphate acyltransferase (C16:1), EC 2.3.1.15
   Glycerol 3-phosphate + cis-hexadec-9-enoyl-[acyl-carrier protein] (n-C16:1) → 1-hexadec-9-enoyl-sn-glycerol 3-phosphate + acyl carrier protein  (cytosol)
   Genes: HMPREF9708_RS00255 and HMPREF9708_RS07185

68. 1-hexadec-7-enoyl-sn-glycerol 3-phosphate O-acyltransferase (n-C16:1), EC 2.3.1.51
   1-hexadec-9-enoyl-sn-glycerol 3-phosphate + cis-hexadec-9-enoyl-[acyl-carrier protein] (n-C16:1) → acyl carrier protein + 1,2-dihexadec-9-enoyl-sn-glycerol 3-phosphate  (cytosol)
   Genes: HMPREF9708_RS06690

69. Lysophospholipase L1 (2-acylglycerophosphotidate, n-C16:1), EC 3.1.1.5
   1-hexadec-9-enoyl-sn-glycerol 3-phosphate + H2O → Glycerol 3-phosphate + H+ + Hexadecenoate (n-C16:1)  (cytosol)
   Genes: HMPREF9708_RS05725

70. glycerol-3-phosphate acyltransferase (C18:0), EC 2.3.1.15
   Glycerol 3-phosphate + Octadecanoyl-ACP (n-C18:0ACP) → 1-octadecanoyl-sn-glycerol 3-phosphate + acyl carrier protein  (cytosol)
   Genes: HMPREF9708_RS07185 and HMPREF9708_RS00255

71. stearoyl-1-acylglycerol-3-phosphate O-acyltransferase, EC 2.3.1.51
   1-octadecanoyl-sn-glycerol 3-phosphate + Stearoyl-CoA (n-C18:0CoA) → CoA + 1,2-dioctadecanoyl-sn-glycerol 3-phosphate  (cytosol)
   Genes: HMPREF9708_RS06690

72. CDP-diacylglycerol synthetase (n-C18:0), EC 2.7.7.41
   CTP + H+ + 1,2-dioctadecanoyl-sn-glycerol 3-phosphate → CDP-1,2-dioctadecanoylglycerol + Diphosphate  (cytosol)
   Genes: HMPREF9708_RS07005

73. Phosphatidylglycerol synthase (n-C18:0), EC 2.7.8.5
   CDP-1,2-dioctadecanoylglycerol + Glycerol 3-phosphate → CMP + H+ + Phosphatidylglycerophosphate (dioctadecanoyl, n-C18:0)  (cytosol)
   Genes: HMPREF9708_RS00205

74. phosphatidylglycerol phosphate phosphatase (n-C18:0), EC 3.1.3.27
   H2O + Phosphatidylglycerophosphate (dioctadecanoyl, n-C18:0) → Phosphatidylglycerol (dioctadecanoyl, n-C18:0) + phosphate  (cytosol)

75. Phosphatidylserine syntase (n-C18:0), EC 2.7.8.8
   CDP-1,2-dioctadecanoylglycerol + L-serine → CMP + H+ + phosphatidylserine (dioctadecanoyl, n-C18:0)  (cytosol)

76. Phosphatidylserine decarboxylase (n-C18:0), EC 4.1.1.65
   H+ + phosphatidylserine (dioctadecanoyl, n-C18:0) → CO2 + phosphatidylethanolamine (dioctadecanoyl, n-C18:0)  (cytosol)

77. Phosphatidate phosphatase (n-C18:0), EC 3.1.3.4
   H2O + 1,2-dioctadecanoyl-sn-glycerol 3-phosphate → 1,2-Diacyl-sn-glycerol (dioctadecanoyl, n-C18:0) + phosphate  (cytosol)

78. diacylglycerol kinase (n-C18:0), EC 2.7.1.107
   1,2-Diacyl-sn-glycerol (dioctadecanoyl, n-C18:0) + ATP → ADP + H+ + 1,2-dioctadecanoyl-sn-glycerol 3-phosphate  (cytosol)
   Genes: HMPREF9708_RS06615

79. 1-octadecanoyl-sn-glycerol 3-phosphate O-acyltransferase (n-C18:0), EC 2.3.1.51
   1-octadecanoyl-sn-glycerol 3-phosphate + Octadecanoyl-ACP (n-C18:0ACP) → acyl carrier protein + 1,2-dioctadecanoyl-sn-glycerol 3-phosphate  (cytosol)
   Genes: HMPREF9708_RS06690

80. Lysophospholipase L1 (2-acylglycerophosphotidate, n-C18:0), EC 3.1.1.5
   1-octadecanoyl-sn-glycerol 3-phosphate + H2O → Glycerol 3-phosphate + H+ + octadecanoate (n-C18:0)  (cytosol)
   Genes: HMPREF9708_RS05725

81. glycerol-3-phosphate acyltransferase (C18:1), EC 2.3.1.15
   Glycerol 3-phosphate + cis-octadec-11-enoyl-[acyl-carrier protein] (n-C18:1) → 1-octadec-11-enoyl-sn-glycerol 3-phosphate + acyl carrier protein  (cytosol)
   Genes: HMPREF9708_RS07185 and HMPREF9708_RS00255

82. 1-octadec-7-enoyl-sn-glycerol 3-phosphate O-acyltransferase (n-C18:1), EC 2.3.1.51
   1-octadec-11-enoyl-sn-glycerol 3-phosphate + cis-octadec-11-enoyl-[acyl-carrier protein] (n-C18:1) → acyl carrier protein + 1,2-dioctadec-11-enoyl-sn-glycerol 3-phosphate  (cytosol)
   Genes: HMPREF9708_RS06690

83. Lysophospholipase L1 (2-acylglycerophosphotidate, n-C18:1), EC 3.1.1.5
   1-octadec-11-enoyl-sn-glycerol 3-phosphate + H2O → Glycerol 3-phosphate + H+ + octadecenoate (n-C18:1)  (cytosol)
   Genes: HMPREF9708_RS05725

84. anteisopentadecanoyl-glycerol-3-phosphate O-acyltransferase, EC 2.3.1.15
   fa4coa,Anteiso-C15:0 CoA Anteisopentadecanoyl-CoA + Glycerol 3-phosphate + H+ → 1-anteisopentadecanoyl-sn-glycerol 3-phosphate (12-methyl-tetradecanoyl, anteiso-C15) + CoA  (cytosol)
   Genes: HMPREF9708_RS07185 and HMPREF9708_RS00255

85. anteisopentadecanoyl-1-acylglycerol-3-phosphate O-acyltransferase, EC 2.3.1.51
   1-anteisopentadecanoyl-sn-glycerol 3-phosphate (12-methyl-tetradecanoyl, anteiso-C15) + fa4coa,Anteiso-C15:0 CoA Anteisopentadecanoyl-CoA → CoA + H+ + 1,2-dianteisopentadecanoyl-sn-glycerol 3-phosphate (12-methyl-tetradecanoyl, anteiso-C15)  (cytosol)
   Genes: HMPREF9708_RS06690

86. anteisopentadecanoyl-phosphatidate cytidylyltransferase, EC 2.7.7.41
   CTP + H+ + 1,2-dianteisopentadecanoyl-sn-glycerol 3-phosphate (12-methyl-tetradecanoyl, anteiso-C15) → CDP-1,2-dianteisopentadecanoylglycerol (12-methyl-tetradecanoyl, anteiso-C15) + Diphosphate  (cytosol)
   Genes: HMPREF9708_RS07005

87. anteisopentadecanoyl-CDPdiacylglycerolsn-glycerol-3-phosphate 3-phosphatidyltransferase, EC 2.7.8.5
   CDP-1,2-dianteisopentadecanoylglycerol (12-methyl-tetradecanoyl, anteiso-C15) + Glycerol 3-phosphate → CMP + H+ + Phosphatidylglycerophosphate (12-methyl-tetradecanoyl, anteiso-C15)  (cytosol)
   Genes: HMPREF9708_RS00205

88. isotetradecanoyl-glycerol-3-phosphate O-acyltransferase, EC 2.3.1.15
   Glycerol 3-phosphate + H+ + fa1coa,Iso-C14:0 CoA Isotetradecanoyl-CoA → 1-isotetradecanoyl-sn-glycerol 3-phosphate (12-methyl-tridecanoyl, iso-C14) + CoA  (cytosol)
   Genes: HMPREF9708_RS07185 and HMPREF9708_RS00255

89. isotetradecanoyl-1-acylglycerol-3-phosphate O-acyltransferase, EC 2.3.1.51
   1-isotetradecanoyl-sn-glycerol 3-phosphate (12-methyl-tridecanoyl, iso-C14) + fa1coa,Iso-C14:0 CoA Isotetradecanoyl-CoA → CoA + H+ + 1,2-diisotetradecanoyl-sn-glycerol 3-phosphate (12-methyl-tridecanoyl, iso-C14)  (cytosol)
   Genes: HMPREF9708_RS06690

90. isotetradecanoyl-phosphatidate cytidylyltransferase, EC 2.7.7.41
   CTP + H+ + 1,2-diisotetradecanoyl-sn-glycerol 3-phosphate (12-methyl-tridecanoyl, iso-C14) → CDP-1,2-diisotetradecanoylglycerol (12-methyl-tridecanoyl, iso-C14) + Diphosphate  (cytosol)
   Genes: HMPREF9708_RS07005

91. isotetradecanoyl-CDPdiacylglycerolsn-glycerol-3-phosphate 3-phosphatidyltransferase, EC 2.7.8.5
   CDP-1,2-diisotetradecanoylglycerol (12-methyl-tridecanoyl, iso-C14) + Glycerol 3-phosphate → CMP + H+ + Phosphatidylglycerophosphate (12-methyltridecanoyl, iso-C14)  (cytosol)
   Genes: HMPREF9708_RS00205

92. isopentadecanoyl-glycerol-3-phosphate O-acyltransferase, EC 2.3.1.15
   Glycerol 3-phosphate + H+ + fa3coa,Iso-C15:0 CoA Isopentadecanoyl-CoA → 1-isopentadecanoyl-sn-glycerol 3-phosphate (13-methyl-tetradecanoyl, iso-C15) + CoA  (cytosol)
   Genes: HMPREF9708_RS00255 and HMPREF9708_RS07185

93. isopentadecanoyl-1-acylglycerol-3-phosphate O-acyltransferase, EC 2.3.1.51
   1-isopentadecanoyl-sn-glycerol 3-phosphate (13-methyl-tetradecanoyl, iso-C15) + fa3coa,Iso-C15:0 CoA Isopentadecanoyl-CoA → CoA + H+ + 1,2-diisopentadecanoyl-sn-glycerol 3-phosphate (13-methyl-tetradecanoyl, iso-C15)  (cytosol)
   Genes: HMPREF9708_RS06690

94. isopentadecanoyl-phosphatidate cytidylyltransferase, EC 2.7.7.41
   CTP + H+ + 1,2-diisopentadecanoyl-sn-glycerol 3-phosphate (13-methyl-tetradecanoyl, iso-C15) → CDP-1,2-diisopentadecanoylglycerol (13-methyl-tetradecanoyl, iso-C15) + Diphosphate  (cytosol)
   Genes: HMPREF9708_RS07005

95. isopentadecanoyl-CDPdiacylglycerolsn-glycerol-3-phosphate 3-phosphatidyltransferase, EC 2.7.8.5
   CDP-1,2-diisopentadecanoylglycerol (13-methyl-tetradecanoyl, iso-C15) + Glycerol 3-phosphate → CMP + H+ + Phosphatidylglycerophosphate (13-methyltetradecanoyl, iso-C15)  (cytosol)
   Genes: HMPREF9708_RS00205

96. isohexadecanoyl-glycerol-3-phosphate O-acyltransferase, EC 2.3.1.15
   Glycerol 3-phosphate + H+ + fa6coa,Iso-C16:0 CoA Isohexadecanoyl-CoA → 1-isohexadecanoyl-sn-glycerol 3-phosphate (14-methyl-pentadecanoyl, iso-C16) + CoA  (cytosol)
   Genes: HMPREF9708_RS07185 and HMPREF9708_RS00255

97. isohexadecanoyl-1-acylglycerol-3-phosphate O-acyltransferase, EC 2.3.1.51
   1-isohexadecanoyl-sn-glycerol 3-phosphate (14-methyl-pentadecanoyl, iso-C16) + fa6coa,Iso-C16:0 CoA Isohexadecanoyl-CoA → CoA + H+ + 1,2-diisohexadecanoyl-sn-glycerol 3-phosphate (14-methyl-pentadecanoyl, iso-C16)  (cytosol)
   Genes: HMPREF9708_RS06690

98. isohexadecanoyl-phosphatidate cytidylyltransferase, EC 2.7.7.41
   CTP + H+ + 1,2-diisohexadecanoyl-sn-glycerol 3-phosphate (14-methyl-pentadecanoyl, iso-C16) → CDP-1,2-diisohexadecanoylglycerol (14-methyl-pentadecanoyl, iso-C16) + Diphosphate  (cytosol)
   Genes: HMPREF9708_RS07005

99. isohexadecanoyl-CDPdiacylglycerolsn-glycerol-3-phosphate 3-phosphatidyltransferase, EC 2.7.8.5
   CDP-1,2-diisohexadecanoylglycerol (14-methyl-pentadecanoyl, iso-C16) + Glycerol 3-phosphate → CMP + H+ + Phosphatidylglycerophosphate (14-methylpentadecanoyl, iso-C16)  (cytosol)
   Genes: HMPREF9708_RS00205

100. glycerol-3-phosphate cytidylyltransferase, EC 2.7.7.39
   CTP + Glycerol 3-phosphate + H+ → CDPglycerol + Diphosphate  (cytosol)

101. Glycerol-3-Phosphate Dehydrogenase (NAD), EC 1.1.1.94
   Glycerol 3-phosphate + NAD+ ⇌ Dihydroxyacetone phosphate + H+ + NADH  (cytosol)
   Genes: HMPREF9708_RS04090

102. Alkaline Phosphatase, EC 3.1.3.1
   Dihydroxyacetone phosphate + H2O → glycerone + phosphate  (cytosol)
   Genes: HMPREF9708_RS00450

103. glycerol-3-phosphate dehydrogenase (NADP), EC 1.1.1.94
   Glycerol 3-phosphate + NADP+ → Dihydroxyacetone phosphate + H+ + NADPH  (cytosol)
   Genes: HMPREF9708_RS04090

104. anteisopentadecanoyl-Diacylglycerol kinase, EC 2.7.1.107
   1,2-Dianteisopentadecanoyl-sn-glycerol + ATP → ADP + H+ + 1,2-dianteisopentadecanoyl-sn-glycerol 3-phosphate (12-methyl-tetradecanoyl, anteiso-C15)  (cytosol)
   Genes: HMPREF9708_RS06615

105. isohexadecanoyl-Diacylglycerol kinase, EC 2.7.1.107
   1,2-Diisohexadecanoyl-sn-glycerol + ATP → ADP + H+ + 1,2-diisohexadecanoyl-sn-glycerol 3-phosphate (14-methyl-pentadecanoyl, iso-C16)  (cytosol)
   Genes: HMPREF9708_RS06615

106. isopentadecanoyl-Diacylglycerol kinase, EC 2.7.1.107
   1,2-Diisopentadecanoyl-sn-glycerol + ATP → ADP + H+ + 1,2-diisopentadecanoyl-sn-glycerol 3-phosphate (13-methyl-tetradecanoyl, iso-C15)  (cytosol)
   Genes: HMPREF9708_RS06615

107. isotetradecanoyl-Diacylglycerol kinase, EC 2.7.1.107
   1,2-Diisotetradecanoyl-sn-glycerol + ATP → ADP + H+ + 1,2-diisotetradecanoyl-sn-glycerol 3-phosphate (12-methyl-tridecanoyl, iso-C14)  (cytosol)
   Genes: HMPREF9708_RS06615

108. Lysophospholipase L1 (2-acylglycerophosphoethanolamine, n-C12:0), EC 3.1.1.5
   1-Acyl-sn-glycero-3-phosphoethanolamine (n-C12:0) + H2O → laurate + sn-Glycero-3-phosphoethanolamine + H+  (cytosol)
   Genes: HMPREF9708_RS05725

109. Glycerophosphodiester phosphodiesterase (Glycerophosphoethanolamine), EC 3.1.4.46
   sn-Glycero-3-phosphoethanolamine + H2O → Ethanolamine + Glycerol 3-phosphate + H+  (cytosol)
   Genes: HMPREF9708_RS03265 or HMPREF9708_RS03105

110. Lysophospholipase L1 (2-acylglycerophosphoethanolamine, n-C14:0), EC 3.1.1.5
   1-Acyl-sn-glycero-3-phosphoethanolamine (n-C14:0) + H2O → sn-Glycero-3-phosphoethanolamine + H+ + tetradecanoate (n-C14:0)  (cytosol)
   Genes: HMPREF9708_RS05725

111. Lysophospholipase L1 (2-acylglycerophosphoethanolamine, n-C14:1), EC 3.1.1.5
   1-Acyl-sn-glycero-3-phosphoethanolamine (n-C14:1) + H2O → sn-Glycero-3-phosphoethanolamine + H+ + tetradecenoate (n-C14:1)  (cytosol)
   Genes: HMPREF9708_RS05725

112. Lysophospholipase L1 (2-acylglycerophosphoethanolamine, n-C16:0), EC 3.1.1.5
   1-Acyl-sn-glycero-3-phosphoethanolamine (n-C16:0) + H2O → sn-Glycero-3-phosphoethanolamine + H+ + Hexadecanoate (n-C16:0)  (cytosol)
   Genes: HMPREF9708_RS05725

113. Lysophospholipase L1 (2-acylglycerophosphoethanolamine, n-C16:1), EC 3.1.1.5
   1-Acyl-sn-glycero-3-phosphoethanolamine (n-C16:1) + H2O → sn-Glycero-3-phosphoethanolamine + H+ + Hexadecenoate (n-C16:1)  (cytosol)
   Genes: HMPREF9708_RS05725

114. Lysophospholipase L1 (2-acylglycerophosphoethanolamine, n-C18:0), EC 3.1.1.5
   1-Acyl-sn-glycero-3-phosphoethanolamine (n-C18:0) + H2O → sn-Glycero-3-phosphoethanolamine + H+ + octadecanoate (n-C18:0)  (cytosol)
   Genes: HMPREF9708_RS05725

115. Lysophospholipase L1 (2-acylglycerophosphoethanolamine, n-C18:1), EC 3.1.1.5
   1-Acyl-sn-glycero-3-phosphoethanolamine (n-C18:1) + H2O → sn-Glycero-3-phosphoethanolamine + H+ + octadecenoate (n-C18:1)  (cytosol)
   Genes: HMPREF9708_RS05725

116. Lysophospholipase L1 (2-acylglycerophosphoglycerol, n-C12:0), EC 3.1.1.5
   1-Acyl-sn-glycero-3-phosphoglycerol (n-C12:0) + H2O → laurate + Glycerophosphoglycerol + H+  (cytosol)
   Genes: HMPREF9708_RS05725

117. Glycerophosphodiester phosphodiesterase (Glycerophosphoglycerol), EC 3.1.4.46
   Glycerophosphoglycerol + H2O → Glycerol 3-phosphate + Glycerol + H+  (cytosol)
   Genes: HMPREF9708_RS03265 or HMPREF9708_RS03105

118. Lysophospholipase L1 (2-acylglycerophosphoglycerol, n-C14:0), EC 3.1.1.5
   1-Acyl-sn-glycero-3-phosphoglycerol (n-C14:0) + H2O → Glycerophosphoglycerol + H+ + tetradecanoate (n-C14:0)  (cytosol)
   Genes: HMPREF9708_RS05725

119. Lysophospholipase L1 (2-acylglycerophosphoglycerol, n-C14:1), EC 3.1.1.5
   1-Acyl-sn-glycero-3-phosphoglycerol (n-C14:1) + H2O → Glycerophosphoglycerol + H+ + tetradecenoate (n-C14:1)  (cytosol)
   Genes: HMPREF9708_RS05725

120. Lysophospholipase L1 (2-acylglycerophosphoglycerol, n-C16:0), EC 3.1.1.5
   1-Acyl-sn-glycero-3-phosphoglycerol (n-C16:0) + H2O → Glycerophosphoglycerol + H+ + Hexadecanoate (n-C16:0)  (cytosol)
   Genes: HMPREF9708_RS05725

121. Lysophospholipase L1 (2-acylglycerophosphoglycerol, n-C16:1), EC 3.1.1.5
   1-Acyl-sn-glycero-3-phosphoglycerol (n-C16:1) + H2O → Glycerophosphoglycerol + H+ + Hexadecenoate (n-C16:1)  (cytosol)
   Genes: HMPREF9708_RS05725

122. Lysophospholipase L1 (2-acylglycerophosphoglycerol, n-C18:0), EC 3.1.1.5
   1-Acyl-sn-glycero-3-phosphoglycerol (n-C18:0) + H2O → Glycerophosphoglycerol + H+ + octadecanoate (n-C18:0)  (cytosol)
   Genes: HMPREF9708_RS05725

123. Lysophospholipase L1 (2-acylglycerophosphoglycerol, n-C18:1), EC 3.1.1.5
   1-Acyl-sn-glycero-3-phosphoglycerol (n-C18:1) + H2O → Glycerophosphoglycerol + H+ + octadecenoate (n-C18:1)  (cytosol)
   Genes: HMPREF9708_RS05725

124. Lysophospholipase L2 (2-acylglycerophosphotidate, n-C12:0), EC 3.1.1.5
   2-dodecanoyl-sn-glycerol 3-phosphate + H2O → laurate + Glycerol 3-phosphate + 2 H+  (cytosol)
   Genes: HMPREF9708_RS05725

125. Lysophospholipase L2 (2-acylglycerophosphotidate, n-C14:0), EC 3.1.1.5
   2-tetradecanoyl-sn-glycerol 3-phosphate + H2O → Glycerol 3-phosphate + 2 H+ + tetradecanoate (n-C14:0)  (cytosol)
   Genes: HMPREF9708_RS05725

126. Lysophospholipase L2 (2-acylglycerophosphotidate, n-C14:1), EC 3.1.1.5
   2-tetradec-7-enoyl-sn-glycerol 3-phosphate + H2O → Glycerol 3-phosphate + 2 H+ + tetradecenoate (n-C14:1)  (cytosol)
   Genes: HMPREF9708_RS05725

127. Lysophospholipase L2 (2-acylglycerophosphotidate, n-C16:0), EC 3.1.1.5
   2-hexadecanoyl-sn-glycerol 3-phosphate + H2O → Glycerol 3-phosphate + 2 H+ + Hexadecanoate (n-C16:0)  (cytosol)
   Genes: HMPREF9708_RS05725

128. Lysophospholipase L2 (2-acylglycerophosphotidate, n-C16:1), EC 3.1.1.5
   2-hexadec-9-enoyl-sn-glycerol 3-phosphate + H2O → Glycerol 3-phosphate + 2 H+ + Hexadecenoate (n-C16:1)  (cytosol)
   Genes: HMPREF9708_RS05725

129. Lysophospholipase L2 (2-acylglycerophosphotidate, n-C18:0), EC 3.1.1.5
   2-octadecanoyl-sn-glycerol 3-phosphate + H2O → Glycerol 3-phosphate + 2 H+ + octadecanoate (n-C18:0)  (cytosol)
   Genes: HMPREF9708_RS05725

130. Lysophospholipase L2 (2-acylglycerophosphotidate, n-C18:1), EC 3.1.1.5
   2-octadec-11-enoyl-sn-glycerol 3-phosphate + H2O → Glycerol 3-phosphate + 2 H+ + octadecenoate (n-C18:1)  (cytosol)
   Genes: HMPREF9708_RS05725

131. Lysophospholipase L2 (2-acylglycerophosphoethanolamine, n-C12:0), EC 3.1.1.5
   2-Acyl-sn-glycero-3-phosphoethanolamine (n-C12:0) + H2O → laurate + sn-Glycero-3-phosphoethanolamine + H+  (cytosol)
   Genes: HMPREF9708_RS05725

132. Lysophospholipase L2 (2-acylglycerophosphoethanolamine, n-C14:0), EC 3.1.1.5
   2-Acyl-sn-glycero-3-phosphoethanolamine (n-C14:0) + H2O → sn-Glycero-3-phosphoethanolamine + H+ + tetradecanoate (n-C14:0)  (cytosol)
   Genes: HMPREF9708_RS05725

133. Lysophospholipase L2 (2-acylglycerophosphoethanolamine, n-C14:1), EC 3.1.1.5
   2-Acyl-sn-glycero-3-phosphoethanolamine (n-C14:1) + H2O → sn-Glycero-3-phosphoethanolamine + H+ + tetradecenoate (n-C14:1)  (cytosol)
   Genes: HMPREF9708_RS05725

134. Lysophospholipase L2 (2-acylglycerophosphoethanolamine, n-C16:0), EC 3.1.1.5
   2-Acyl-sn-glycero-3-phosphoethanolamine (n-C16:0) + H2O → sn-Glycero-3-phosphoethanolamine + H+ + Hexadecanoate (n-C16:0)  (cytosol)
   Genes: HMPREF9708_RS05725

135. Lysophospholipase L2 (2-acylglycerophosphoethanolamine, n-C16:1), EC 3.1.1.5
   2-Acyl-sn-glycero-3-phosphoethanolamine (n-C16:1) + H2O → sn-Glycero-3-phosphoethanolamine + H+ + Hexadecenoate (n-C16:1)  (cytosol)
   Genes: HMPREF9708_RS05725

136. Lysophospholipase L2 (2-acylglycerophosphoethanolamine, n-C18:0), EC 3.1.1.5
   2-Acyl-sn-glycero-3-phosphoethanolamine (n-C18:0) + H2O → sn-Glycero-3-phosphoethanolamine + H+ + octadecanoate (n-C18:0)  (cytosol)
   Genes: HMPREF9708_RS05725

137. Lysophospholipase L2 (2-acylglycerophosphoethanolamine, n-C18:1), EC 3.1.1.5
   2-Acyl-sn-glycero-3-phosphoethanolamine (n-C18:1) + H2O → sn-Glycero-3-phosphoethanolamine + H+ + octadecenoate (n-C18:1)  (cytosol)
   Genes: HMPREF9708_RS05725

138. Lysophospholipase L2 (2-acylglycerophosphoglycerol, n-C12:0), EC 3.1.1.5
   2-Acyl-sn-glycero-3-phosphoglycerol (n-C12:0) + H2O → laurate + Glycerophosphoglycerol + H+  (cytosol)
   Genes: HMPREF9708_RS05725

139. Lysophospholipase L2 (2-acylglycerophosphoglycerol, n-C14:0), EC 3.1.1.5
   2-Acyl-sn-glycero-3-phosphoglycerol (n-C14:0) + H2O → Glycerophosphoglycerol + H+ + tetradecanoate (n-C14:0)  (cytosol)
   Genes: HMPREF9708_RS05725

140. Lysophospholipase L2 (2-acylglycerophosphoglycerol, n-C14:1), EC 3.1.1.5
   2-Acyl-sn-glycero-3-phosphoglycerol (n-C14:1) + H2O → Glycerophosphoglycerol + H+ + tetradecenoate (n-C14:1)  (cytosol)
   Genes: HMPREF9708_RS05725

141. Lysophospholipase L2 (2-acylglycerophosphoglycerol, n-C16:0), EC 3.1.1.5
   2-Acyl-sn-glycero-3-phosphoglycerol (n-C16:0) + H2O → Glycerophosphoglycerol + H+ + Hexadecanoate (n-C16:0)  (cytosol)
   Genes: HMPREF9708_RS05725

142. Lysophospholipase L2 (2-acylglycerophosphoglycerol, n-C16:1), EC 3.1.1.5
   2-Acyl-sn-glycero-3-phosphoglycerol (n-C16:1) + H2O → Glycerophosphoglycerol + H+ + Hexadecenoate (n-C16:1)  (cytosol)
   Genes: HMPREF9708_RS05725

143. Lysophospholipase L2 (2-acylglycerophosphoglycerol, n-C18:0), EC 3.1.1.5
   2-Acyl-sn-glycero-3-phosphoglycerol (n-C18:0) + H2O → Glycerophosphoglycerol + H+ + octadecanoate (n-C18:0)  (cytosol)
   Genes: HMPREF9708_RS05725

144. Lysophospholipase L2 (2-acylglycerophosphoglycerol, n-C18:1), EC 3.1.1.5
   2-Acyl-sn-glycero-3-phosphoglycerol (n-C18:1) + H2O → Glycerophosphoglycerol + H+ + octadecenoate (n-C18:1)  (cytosol)
   Genes: HMPREF9708_RS05725

145. Malonyl-ACP synthase
   Acetoacetyl-ACP + CO2 + CoA → Acetyl-CoA + H+ + Malonyl-[acyl-carrier protein]  (cytosol)

Genes: HMPREF9708_RS06690, HMPREF9708_RS00450, HMPREF9708_RS02840, HMPREF9708_RS06615, HMPREF9708_RS07005, HMPREF9708_RS07185, HMPREF9708_RS00255, HMPREF9708_RS04090, HMPREF9708_RS03265, HMPREF9708_RS03105, HMPREF9708_RS05725, HMPREF9708_RS00205

Subsystem: Glycerophospholipid metabolism